Fatty acid activation in Devosia lucknowensis L15
Subsystem of EMBL GEMs Devosia lucknowensis L15, a genome-scale metabolic model of Devosia lucknowensis L15. It holds 3 reactions and 2 genes.
The model file names no subsystems; reactions are grouped by the subsystem or pathway that their identifiers have in BiGG, VMH, KEGG or MetaCyc, so a group may be only a fragment of its pathway.

1. Fatty acid  CoA ligase  hexadecanoate, EC 6.2.1.3
   ATP + CoA + Hexadecanoate (n-C16:0) → AMP + Palmitoyl-CoA (n-C16:0CoA) + Diphosphate  (cytosol)
   Genes: WP_086470513.1 or WP_086470641.1

2. Fatty acid  CoA ligase  hexadecenoate
   ATP + CoA + Hexadecenoate (n-C16:1) → AMP + Hexadecenoyl-CoA (n-C16:1CoA) + Diphosphate  (cytosol)
   Genes: WP_086470513.1 or WP_086470641.1

3. Fatty acid  CoA ligase  octadecenoate
   ATP + CoA + Octadecenoate (n-C18:1) → AMP + Octadecenoyl-CoA (n-C18:1CoA) + Diphosphate  (cytosol)
   Genes: WP_086470513.1 or WP_086470641.1